Amino acid metabolism > biosynthesis > shikimate family > tryptophan > phosphoribosyanthranilate isomerase
Glycine max, MapMan bin assignment (PLAZA 5.0)

Identifier: 4.1.5.3.3
Parent bin: Amino acid metabolism > biosynthesis > shikimate family > tryptophan

Genes assigned to this bin (2):
- LOC100806100 (N-(5'-phosphoribosyl)anthranilate isomerase 1, chloroplastic)
- LOC100812873 (N-(5'-phosphoribosyl)anthranilate isomerase 1, chloroplastic)
